Glycerol degradation via glycerol kinase pathway in Mycobacterium talmoniae

Class: Polyol metabolism. Proteins placed by automatic annotation (unreviewed entries).

Sub-pathway: sn-glycerol 3-phosphate from glycerol
Step 1 of 1: glycerol kinase (EC 2.7.1.30). Genes: glpK (BKN37_21325, A0A1S1N9I4)
  glycerol + ATP = sn-glycerol 3-phosphate + ADP + H(+) [RHEA:21644]
